Glycosaminoglycan biosynthesis - heparan sulfate / heparin - Cydia strobilella (spruce-seed moth)
KEGG pathway cstb00534
Organism: Cydia strobilella (spruce-seed moth) (Eukaryotes > Animals > Insects > Lepidoptera)
Projected from a reference pathway through KEGG orthologs, so not all of it need apply to this organism.
Class: Metabolism > Glycan biosynthesis and metabolism

Heparan sulfate (HS) and heparin (Hep) are glycosaminoglycans with repeating disaccharide units that consist of alternating residues of alpha-D-glucosamine (GlcN) and uronic acid, the latter being either beta-D-glucuronic acid (GlcA) or alpha-L-iduronic acid (IdoA). In these sugar residues, sulfation modification may be performed at various positions. Structural studies show that Hep possesses a higher degree of sulfation than HS. The biosynthesis of HS/Hep occurs with the addition of the first GlcNAc residue by EXTL3 glycosyltransferase after completion of tetrasaccharide linkage region attached to serine residue of a core protein. The chain polymeraization is then catalyzed by EXT1 and EXT2 transferases. As the chain polymerizes, HS/Hep undergoes a series of modification reactions including N-deacetylation, N-sulfation, epimerization, and subsequently O-sulfation. As final products of biosynthesis, HS is present in the form of hepran sulfate proteoglycan (HSPG) whereas Hep exists as a sugar chain without a core protein. The proteoglycan families with HS, as well as CS (chondroitin sulfate), DS (dermatan sulfate), and KS (keratan sulfate), are composed of two main types depending on the subcellular locations: cell membrane and extracellular matrix. HS/Hep has been shown to bind to a variety of molecules, such as growth factors, chemokines, morphogens, and extracellular matrix components.

## Glycosaminoglycan biosynthesis, linkage tetrasaccharide (module M00057, complete in this genome)
Step 1: [Protein]-L-serine => (Xyl)1 (Ser)1. UDP-D-xylose + [Protein]-L-serine <=> UDP + G00154 (R05925, EC 2.4.2.26). Catalysed by protein xylosyltransferase: oxt (134745511).
Step 2: (Xyl)1 (Ser)1 => (Gal)1 (Xyl)1 (Ser)1. UDP-D-galactose + G00154 <=> UDP + G00155 (R05926, EC 2.4.1.133). Catalysed by xylosylprotein 4-beta-galactosyltransferase: beta4GalT7 (134750607).
Step 3: (Gal)1 (Xyl)1 (Ser)1 => (Gal)2 (Xyl)1 (Ser)1. UDP-D-galactose + G00155 <=> UDP + G00156 (R05927, EC 2.4.1.134). Catalysed by galactosylxylosylprotein 3-beta-galactosyltransferase: beta3GalTII (134754897).
Step 4: (Gal)2 (Xyl)1 (Ser)1 => (Gal)2 (GlcA)1 (Xyl)1 (Ser)1. UDP-D-glucuronate + G00156 <=> UDP + G00157 (R05928, EC 2.4.1.135). Catalysed by galactosylgalactosylxylosylprotein 3-beta-glucuronosyltransferase 3: GlcAT-I (134747996).

## Glycosaminoglycan biosynthesis, heparan sulfate backbone (module M00059, complete in this genome)
Step 1: (Gal)2 (GlcA)1 (Xyl)1 (Ser)1 => (Gal)2 (GlcA)1 (GlcNAc)1 (Xyl)1 (Ser)1. UDP-N-acetyl-D-glucosamine + G00157 <=> UDP + G00162 (R05930, EC 2.4.1.223). Catalysed by alpha-1,4-N-acetylglucosaminyltransferase EXTL3: botv (134754827).
Step 2: (Gal)2 (GlcA)1 (GlcNAc)1 (Xyl)1 (Ser)1 => (Gal)2 (GlcA)2 (GlcNAc)1 (Xyl)1 (Ser)1. UDP-D-glucuronate + G00162 <=> UDP + G00163 (R05935, EC 2.4.1.225). Catalysed by glucuronyl/N-acetylglucosaminyl transferase EXT1: ttv (134755872); glucuronyl/N-acetylglucosaminyl transferase EXT2: sotv (134744564).
Step 3: (Gal)2 (GlcA)2 (GlcNAc)1 (Xyl)1 (Ser)1 => (Gal)2 (GlcA)2 (GlcNAc)2 (Xyl)1 (Ser)1. UDP-N-acetyl-D-glucosamine + G00163 <=> UDP + G00164 (R05936, EC 2.4.1.224). Catalysed by alpha-1,4-N-acetylglucosaminyltransferase EXTL3: botv.

## Further reactions
G00164 + UDP-D-glucuronate <=> G00165 + UDP (R10138, EC 2.4.1.225). Catalysed by glucuronyl/N-acetylglucosaminyl transferase EXT1: ttv; glucuronyl/N-acetylglucosaminyl transferase EXT2: sotv.
G00165 + UDP-N-acetyl-D-glucosamine <=> G13062 + UDP (R10139, EC 2.4.1.224). Catalysed by glucuronyl/N-acetylglucosaminyl transferase EXT1: ttv; glucuronyl/N-acetylglucosaminyl transferase EXT2: sotv.

## Other genes on the map
Hsepi (134742285): D-glucuronyl C5-epimerase [K01793; EC 5.1.3.17]
Hs2st (134740493): heparan sulfate 2-O-sulfotransferase HS2ST1 [K02513; EC 2.8.2.-]
Hs6st (134754881): heparan sulfate 6-O-sulfotransferase HS6ST1 [K02514; EC 2.8.2.-]
sfl (134743153): bifunctional heparan sulfate N-deacetylase/N-sulfotransferase [K02577; EC 3.5.1.-, 2.8.2.8]
Hs3st-B (134744346): heparan sulfate glucosamine 3-O-sulfotransferase 3A1 [K07809; EC 2.8.2.30]
Hs3st-A (134742050): heparan sulfate glucosamine 3-O-sulfotransferase 5 [K08104; EC 2.8.2.23]

## Modules complete in this genome
Glycosaminoglycan biosynthesis, linkage tetrasaccharide (M00057)
Glycosaminoglycan biosynthesis, heparan sulfate backbone (M00059)
